Cell wall organisation > cell wall proteins > expansin activities
Beta vulgaris subsp. vulgaris, MapMan bin assignment (MapMan store resource 534)

Identifier: 21.4.2
Parent bin: Cell wall organisation > cell wall proteins
Child terms with annotated genes: Cell wall organisation > cell wall proteins > expansin activities > alpha-class expansin (19); Cell wall organisation > cell wall proteins > expansin activities > alpha-like-class expansin (7); Cell wall organisation > cell wall proteins > expansin activities > beta-class expansin (1); Cell wall organisation > cell wall proteins > expansin activities > beta-like-class expansin (3)

Cell wall organisation > cell wall proteins > expansin activities > alpha-class expansin (19):
bv2_042540_wkwn, bv2_042560_jxah, bv5_110180_yyjz, bv5_101450_jeey, bv7_177540_emkr, bv5_114530_ydgy, bv6_153620_koaq, bv7_179230_mzxy, bv8_194900_xgyg, bv9_215900_jwjj, bv2_042550_uwnn, bv6_136820_wrid, bv_002730_iscq, bv5_113790_yuwn, bv2_024950_ujqs, bv4_084770_kgax, bv_005440_mdgf, bv7_173770_onmk, bv4_096880_egdm

Cell wall organisation > cell wall proteins > expansin activities > alpha-like-class expansin (7):
bv9_212020_ndez bv9_213000_jiaf bv9_212960_xmys bv9_213010_jdsy bv9_212980_yugq bv9_212970_osau bv9_212990_hwxq

Cell wall organisation > cell wall proteins > expansin activities > beta-class expansin (1):
- bv9_206880_rowz

Cell wall organisation > cell wall proteins > expansin activities > beta-like-class expansin (3):
bv5_126600_czrg bv5_105200_ntma bv5_105210_jzts
